C5-Branched dibasic acid metabolism - Fusobacterium canifelinum
KEGG pathway fci00660
Organism: Fusobacterium canifelinum (Prokaryotes > Bacteria > Fusobacteriota > Fusobacterium)
Projected from a reference pathway through KEGG orthologs, so not all of it need apply to this organism.
Class: Metabolism > Carbohydrate metabolism

## Reactions
* Pyruvate => (S)-2-Acetolactate. (S)-2-Acetolactate + CO2 <=> 2 Pyruvate (R00226, EC 2.2.1.6). Catalysed by acetolactate synthase I/II/III large subunit: ilvB (I6I83_01260), I6I83_03350; acetolactate synthase I/III small subunit: ilvN (I6I83_01255).
* L-threo-3-Methylaspartate <=> L-Glutamate (R00262, EC 5.4.99.1). Catalysed by methylaspartate mutase sigma subunit: I6I83_03090; methylaspartate mutase epsilon subunit: I6I83_03080.
